Hexose metabolism in Georhizobium profundi

Class: Carbohydrate metabolism. Proteins placed by automatic annotation (unreviewed entries).

Member: aldose 1-epimerase (EC 5.1.3.3). Genes: D5400_07095 (A0A3Q8XMK1)
  alpha-D-glucose = beta-D-glucose [RHEA:10264]
